Tetrahydrofolate biosynthesis in Blastomyces silverae

Class: Cofactor biosynthesis. Proteins placed by automatic annotation (unreviewed entries).

Sub-pathway: 4-aminobenzoate from chorismate
Step 1 of 2: aminodeoxychorismate synthase (EC 2.6.1.85). Genes: EMPG_12728 (A0A0H1BLK1)
  chorismate + L-glutamine = 4-amino-4-deoxychorismate + L-glutamate [RHEA:11672]

Sub-pathway: 7,8-dihydrofolate from 2-amino-4-hydroxy-6-hydroxymethyl-7,8-dihydropteridine diphosphate and 4-aminobenzoate
Step 1 of 2: dihydropteroate synthase (EC 2.5.1.15); 2-amino-4-hydroxy-6-hydroxymethyldihydropteridine diphosphokinase (EC 2.7.6.3); dihydroneopterin aldolase (EC 4.1.2.25). Genes: EMPG_10641 (A0A0H1B4E6)
  (7,8-dihydropterin-6-yl)methyl diphosphate + 4-aminobenzoate = 7,8-dihydropteroate + diphosphate [RHEA:19949]
  6-hydroxymethyl-7,8-dihydropterin + ATP = (7,8-dihydropterin-6-yl)methyl diphosphate + AMP + H(+) [RHEA:11412]
  7,8-dihydroneopterin = 6-hydroxymethyl-7,8-dihydropterin + glycolaldehyde [RHEA:10540]
